Glycerophospholipid metabolism in Mannheimia varigena USDA-ARS-USMARC-1296

Class: Membrane lipid metabolism. Proteins placed by automatic annotation (unreviewed entries).

Member: glycerol-3-phosphate dehydrogenase [NAD(P)(+)] (EC 1.1.1.94); glycerol-3-phosphate dehydrogenase (NAD(+)) (EC 1.1.1.8). Genes: gpsA (X808_18050, W0QEL4)
  sn-glycerol 3-phosphate + NAD(+) = dihydroxyacetone phosphate + NADH + H(+) [RHEA:11092]
  sn-glycerol 3-phosphate + NADP(+) = dihydroxyacetone phosphate + NADPH + H(+) [RHEA:11096]
